Redox Metabolism in Streptomyces scabrisporus DSM 41855
Subsystem of EMBL GEMs Streptomyces scabrisporus DSM 41855, a genome-scale metabolic model of Streptomyces scabrisporus DSM 41855. It holds 6 reactions and 6 genes.
The model file names no subsystems; reactions are grouped by the subsystem or pathway that their identifiers have in BiGG, VMH, KEGG or MetaCyc, so a group may be only a fragment of its pathway.

1. BMNMSHS
   Mycothiol (reduced) + Bimane => 2 H+ + Bimane conjugated mycothiol (mtb)  (cytosol)

2. Cys-1D-myo-inositol 2-deoxy-D-glucopyranoside synthase
   ATP + L-Cysteine + 1D-myo-inositol 2-deoxy-D-glucopyranoside => AMP + 2 H+ + Diphosphate + Cys-1D-myo-inositol 2-deoxy-D-glucopyranoside  (cytosol)
   Genes: WP_026218357.1

3. Peroxidase (multiple substrates), EC 1.11.1.7
   Hydrogen peroxide + Methanol => Formaldehyde + 2 H2O  (cytosol)
   Genes: WP_020548217.1

4. Aldehyde dehydrogenase  formaldehyde  NAD, EC 1.2.1.46
   Formaldehyde + H2O + NAD+ => Formate + 2 H+ + NADH  (cytosol)
   Genes: WP_020552604.1 or WP_020552655.1 or WP_020556437.1

5. FORMCOAL
   ATP + CoA + Formate => AMP + Formyl-CoA + Diphosphate  (cytosol)

6. Formyl coa hydrolase, EC 3.1.2.10
   Formyl-CoA + H2O => CoA + Formate + H+  (cytosol)
   Genes: WP_020554502.1